Organism: Eucalyptus grandis
Source: MapMan bin assignment (PLAZA 5.0)

Genes assigned to this bin (3):
- LOC104419476 (probable inactive ATP-dependent zinc metalloprotease FTSHI 3, chloroplastic)
- LOC104415887 (probable inactive ATP-dependent zinc metalloprotease FTSHI 4, chloroplastic)
- LOC104442338 (probable inactive ATP-dependent zinc metalloprotease FTSHI 2, chloroplastic)

MapMan bin: Protein translocation > chloroplast > inner envelope TIC translocation system > AAA-ATPase motor complex > FtsH12-FtsHi subcomplex > component FtsHi
Identifier: 23.1.3.4.1.2
Parent bin: Protein translocation > chloroplast > inner envelope TIC translocation system > AAA-ATPase motor complex > FtsH12-FtsHi subcomplex
